TGFBR2
Organism: Homo sapiens

Predicted complexes listed under this subunit:
- TGFBR2, RELT [hu.MAP3]
- TGFBR2, RELT, FMN2 [hu.MAP3]
- TGFBR2, FMN2 [hu.MAP, hu.MAP3]
- TGFBR2, CALHM2, FMN2 [hu.MAP3]
- TGFBR2, CXorf58, FMN2 [hu.MAP3]
- PTPRD, TGFBR2, PLEKHH3 [hu.MAP3]
- ACVR2A, TGFBR2, PTGER3, MYADM, FMN2 [hu.MAP2]
- TGFB1, ENG, TGFBR2, TGFB2, TGFBR3 [CFinder, Compleat]
- TGFB1, TGFB3, ENG, ACVRL1, TGFBR2, TGFB2, TGFBR3 [CFinder, Compleat]